Pathway: Lysine biosynthesis - Pyrococcus furiosus DSM 3638
KEGG pathway pfu00300
Organism: Pyrococcus furiosus DSM 3638 (Prokaryotes > Archaea > Methanobacteriota > Pyrococcus)
Derived from the reference map by orthology, which does not show that the pathway is active here.
Class: Metabolism > Amino acid metabolism

[Lysine biosynthesis, mediated by LysW, 2-aminoadipate => lysine (module M00031, complete in this genome)]
1) L-2-Aminoadipate => LysW-gamma-L-alpha-aminoadipate. L-2-Aminoadipate + alpha-Aminoadipate carrier protein LysW + ATP <=> LysW-gamma-L-alpha-aminoadipate + ADP + Orthophosphate (R09775, EC 6.3.2.43). Catalysed by [lysine-biosynthesis-protein LysW]---L-2-aminoadipate ligase: PF0209; alpha-aminoadipate-LysW ligase/glutamate-LysW ligase: PF1682.
2) LysW-gamma-L-alpha-aminoadipate => LysW-gamma-L-alpha-aminoadipyl 6-phosphate. LysW-gamma-L-alpha-aminoadipate + ATP <=> LysW-gamma-L-alpha-aminoadipyl 6-phosphate + ADP (R09776, EC 2.7.2.17). Catalysed by [amino group carrier protein]-L-2-aminoadipate/L-glutamate 6-kinase: PF1684.
3) LysW-gamma-L-alpha-aminoadipyl 6-phosphate => LysW-gamma-L-alpha-aminoadipate 6-semialdehyde. LysW-gamma-L-alpha-aminoadipyl 6-phosphate + NADPH + H+ <=> LysW-gamma-L-alpha-aminoadipate 6-semialdehyde + NADP+ + Orthophosphate (R09777, EC 1.2.1.103). Catalysed by [amino group carrier protein]-6-phospho-L-2-aminoadipate/5-phospho-L-glutamate reductase: PF1683.
4) LysW-gamma-L-alpha-aminoadipate 6-semialdehyde => LysW-gamma-L-lysine. LysW-gamma-L-alpha-aminoadipate 6-semialdehyde + L-Glutamate <=> LysW-gamma-L-lysine + 2-Oxoglutarate (R09778, EC 2.6.1.118). Catalysed by [amino-group carrier protein]-gamma-(L-lysyl/L-ornithyl)-L-glutamate aminotransferase: PF1685.
5) LysW-gamma-L-lysine => L-Lysine. LysW-gamma-L-lysine + H2O <=> L-Lysine + alpha-Aminoadipate carrier protein LysW (R09779, EC 3.5.1.130). Catalysed by [amino group carrier protein]-lysine/ornithine hydrolase: PF1686.

[Further reactions]
2-Oxoadipate <=> L-2-Aminoadipate. L-2-Aminoadipate + 2-Oxoglutarate <=> 2-Oxoadipate + L-Glutamate (R01939, EC 2.6.1.39). Catalysed by 2-aminoadipate transaminase: PF0121.
L-Aspartate => 4-Phospho-L-aspartate. ATP + L-Aspartate <=> ADP + 4-Phospho-L-aspartate (R00480, EC 2.7.2.4). Catalysed by aspartate kinase: PF1052, PF1053.
4-Phospho-L-aspartate => L-Aspartate 4-semialdehyde. L-Aspartate 4-semialdehyde + Orthophosphate + NADP+ <=> 4-Phospho-L-aspartate + NADPH + H+ (R02291, EC 1.2.1.11). Catalysed by aspartate-semialdehyde dehydrogenase: PF1056.
L-Aspartate 4-semialdehyde => (2S,4S)-4-Hydroxy-2,3,4,5-tetrahydrodipicolinate. L-Aspartate 4-semialdehyde + Pyruvate <=> (2S,4S)-4-Hydroxy-2,3,4,5-tetrahydrodipicolinate + H2O (R10147, EC 4.3.3.7). Catalysed by 4-hydroxy-tetrahydrodipicolinate synthase: PF0657.
N-Succinyl-LL-2,6-diaminoheptanedioate => LL-2,6-Diaminoheptanedioate. N-Succinyl-LL-2,6-diaminoheptanedioate + H2O <=> Succinate + LL-2,6-Diaminoheptanedioate (R02734, EC 3.5.1.18). Catalysed by succinyl-diaminopimelate desuccinylase: PF2048.
L-Homoserine <=> L-Aspartate 4-semialdehyde. L-Homoserine + NAD+ <=> L-Aspartate 4-semialdehyde + NADH + H+ (R01773, EC 1.1.1.3). Catalysed by homoserine dehydrogenase: PF1104.
L-Homoserine <=> L-Aspartate 4-semialdehyde. L-Homoserine + NADP+ <=> L-Aspartate 4-semialdehyde + NADPH + H+ (R01775, EC 1.1.1.3). Catalysed by homoserine dehydrogenase: PF1104.

[Other genes on the map]
PF1681: hypothetical protein [K05826]

[Compounds on the reference map, across all species]
Acetyl-CoA; 2-Oxoglutarate; L-Lysine; L-Aspartate; L-Homoserine; 2-Oxoadipate; L-Aspartate 4-semialdehyde; N6-(L-1,3-Dicarboxypropyl)-L-lysine; LL-2,6-Diaminoheptanedioate; meso-2,6-Diaminoheptanedioate; L-2-Aminoadipate; (R)-2-Hydroxybutane-1,2,4-tricarboxylate; 4-Phospho-L-aspartate; L-2-Amino-6-oxoheptanedioate; 2,3,4,5-Tetrahydrodipicolinate; (Z)-But-1-ene-1,2,4-tricarboxylate; L-2-Aminoadipate 6-semialdehyde; N6-Acetyl-LL-2,6-diaminoheptanedioate; N-Succinyl-LL-2,6-diaminoheptanedioate; N-Succinyl-2-L-amino-6-oxoheptanedioate; UDP-N-acetylmuramoyl-L-alanyl-gamma-D-glutamyl-meso-2,6-diaminopimelate; UDP-N-acetylmuramoyl-L-alanyl-D-glutamyl-6-carboxy-L-lysyl-D-alanyl-D-alanine; alpha-Aminoadipoyl-S-acyl enzyme; N-Acetyl-L-2-amino-6-oxopimelate; L-2-Aminoadipate adenylate; Homoisocitrate; L-Pyrrolysine; LysW-gamma-L-alpha-aminoadipate; LysW-gamma-L-alpha-aminoadipyl 6-phosphate; LysW-gamma-L-alpha-aminoadipate 6-semialdehyde; LysW-gamma-L-lysine; (2S,4S)-4-Hydroxy-2,3,4,5-tetrahydrodipicolinate; (2R,3R)-3-Methylornithine; (2R,3R)-3-Methylornithinyl-N6-lysine; (2R,3R)-3-Methylglutamyl-5-semialdehyde-N6-lysine

[Modules complete in this genome]
Lysine biosynthesis, mediated by LysW, 2-aminoadipate => lysine (M00031)

[Related pathways]
Glycolysis / Gluconeogenesis; Citrate cycle (TCA cycle); Alanine, aspartate and glutamate metabolism; Glycine, serine and threonine metabolism; Pyruvate metabolism
